Riboflavin biosynthesis in Chitinophaga niastensis

Class: Cofactor biosynthesis. Proteins placed by automatic annotation (unreviewed entries).

Sub-pathway: 2-hydroxy-3-oxobutyl phosphate from D-ribulose 5-phosphate
Step 1 of 1: 3,4-dihydroxy-2-butanone-4-phosphate synthase (EC 4.1.99.12); GTP cyclohydrolase II (EC 3.5.4.25). Genes: ribBA (CLV51_103444, A0A2P8HJT7)
  D-ribulose 5-phosphate = (2S)-2-hydroxy-3-oxobutyl phosphate + formate + H(+) [RHEA:18457]
  GTP + 4 H2O = 2,5-diamino-6-hydroxy-4-(5-phosphoribosylamino)-pyrimidine + formate + 2 phosphate + 3 H(+) [RHEA:23704]

Sub-pathway: 5-amino-6-(D-ribitylamino)uracil from GTP
Step 2 of 4: diaminohydroxyphosphoribosylaminopyrimidine deaminase (EC 3.5.4.26); 5-amino-6-(5-phosphoribosylamino)uracil reductase (EC 1.1.1.193). Genes: CLV51_102609 (A0A2P8HNG8)
  2,5-diamino-6-hydroxy-4-(5-phosphoribosylamino)-pyrimidine + H2O + H(+) = 5-amino-6-(5-phospho-D-ribosylamino)uracil + NH4(+) [RHEA:21868]
  5-amino-6-(5-phospho-D-ribitylamino)uracil + NADP(+) = 5-amino-6-(5-phospho-D-ribosylamino)uracil + NADPH + H(+) [RHEA:17845]

Sub-pathway: riboflavin from 2-hydroxy-3-oxobutyl phosphate and 5-amino-6-(D-ribitylamino)uracil
Step 1 of 2: 6,7-dimethyl-8-ribityllumazine synthase (EC 2.5.1.78). Genes: ribH (CLV51_10842, A0A2P8HAV4)
  (2S)-2-hydroxy-3-oxobutyl phosphate + 5-amino-6-(D-ribitylamino)uracil = 6,7-dimethyl-8-(1-D-ribityl)lumazine + phosphate + 2 H2O + H(+) [RHEA:26152]
